L-isoleucine biosynthesis in Serpula lacrymans var. lacrymans S7.3

Class: Amino-acid biosynthesis. Proteins placed by automatic annotation (unreviewed entries).

Sub-pathway: 2-oxobutanoate from L-threonine
Step 1 of 1: threonine ammonia-lyase (EC 4.3.1.19). Genes: SERLA73DRAFT_121854 (F8PUX3)
  L-threonine = 2-oxobutanoate + NH4(+) [RHEA:22108]

Sub-pathway: L-isoleucine from 2-oxobutanoate
Step 1 of 4: acetolactate synthase (EC 2.2.1.6). Genes: SERLA73DRAFT_186842 (F8Q7Y9)
  2 pyruvate + H(+) = (2S)-2-acetolactate + CO2 [RHEA:25249]
Step 2 of 4: ketol-acid reductoisomerase (NADP(+)) (EC 1.1.1.86); ketol-acid reductoisomerase [NAD(P)(+)] (EC 1.1.1.383). Genes: SERLA73DRAFT_160604 (F8PYT9)
  (2R)-2,3-dihydroxy-3-methylbutanoate + NADP(+) = (2S)-2-acetolactate + NADPH + H(+) [RHEA:22068]
  (2R,3R)-2,3-dihydroxy-3-methylpentanoate + NADP(+) = (S)-2-ethyl-2-hydroxy-3-oxobutanoate + NADPH + H(+) [RHEA:13493]
Step 3 of 4: dihydroxy-acid dehydratase (EC 4.2.1.9). Genes: SERLA73DRAFT_180554 (F8PV32)
  (2R)-2,3-dihydroxy-3-methylbutanoate = 3-methyl-2-oxobutanoate + H2O [RHEA:24809]
  (2R,3R)-2,3-dihydroxy-3-methylpentanoate = (S)-3-methyl-2-oxopentanoate + H2O [RHEA:27694]
Step 3 of 4: dihydroxy-acid dehydratase (EC 4.2.1.9). Genes: SERLA73DRAFT_183134 (F8Q1P3)
  (2R,3R)-2,3-dihydroxy-3-methylpentanoate = (S)-3-methyl-2-oxopentanoate + H2O [RHEA:27694]
  (2R)-2,3-dihydroxy-3-methylbutanoate = 3-methyl-2-oxobutanoate + H2O [RHEA:24809]

Not placed at a step:
Other members. Genes: SERLA73DRAFT_181112 (F8PV38), SERLA73DRAFT_88488 (F8PVA6)
